Pathway: Vitamin B6 metabolism - Streptomyces spongiicola
KEGG pathway sspo00750
Organism: Streptomyces spongiicola (Prokaryotes > Bacteria > Actinomycetota > Streptomyces)
Genes are placed on KEGG's reference pathway by orthology. The organism may not use every step.
Class: Metabolism > Metabolism of cofactors and vitamins

## Reactions
  2-Oxo-3-hydroxy-4-phosphobutanoate <=> O-Phospho-4-hydroxy-L-threonine. O-Phospho-4-hydroxy-L-threonine + 2-Oxoglutarate <=> 2-Oxo-3-hydroxy-4-phosphobutanoate + L-Glutamate (R05085, EC 2.6.1.52). Catalysed by phosphoserine aminotransferase: serC (DDQ41_13455).
  Pyridoxine phosphate => Pyridoxal phosphate. Pyridoxine phosphate + Oxygen <=> Hydrogen peroxide + Pyridoxal phosphate (R00278, EC 1.4.3.5). Catalysed by pyridoxamine 5'-phosphate oxidase: DDQ41_13045, pdxH (DDQ41_13345).
  D-Ribose 5-phosphate + D-Glyceraldehyde 3-phosphate + L-Glutamine => Pyridoxal phosphate. D-Ribose 5-phosphate + D-Glyceraldehyde 3-phosphate + L-Glutamine <=> Pyridoxal phosphate + L-Glutamate + 3 H2O + Orthophosphate (R10089, EC 4.3.3.6). Catalysed by pyridoxal 5'-phosphate synthase pdxS subunit: DDQ41_01115; pyridoxal 5'-phosphate synthase pdxT subunit: pdxT (DDQ41_01110).
  O-Phospho-4-hydroxy-L-threonine => 4-Hydroxy-L-threonine. O-Phospho-4-hydroxy-L-threonine + H2O <=> 4-Hydroxy-L-threonine + Orthophosphate (R05086, EC 4.2.3.1). Catalysed by threonine synthase: DDQ41_13875, DDQ41_19830, DDQ41_22455.
  Pyridoxine <=> Pyridoxal. Pyridoxine + Oxygen <=> Pyridoxal + Hydrogen peroxide (R01711, EC 1.4.3.5). Catalysed by pyridoxamine 5'-phosphate oxidase: DDQ41_13045, pdxH.
  Pyridoxamine phosphate => Pyridoxal phosphate. Pyridoxamine phosphate + H2O + Oxygen <=> Pyridoxal phosphate + Ammonia + Hydrogen peroxide (R00277, EC 1.4.3.5). Catalysed by pyridoxamine 5'-phosphate oxidase: DDQ41_13045, pdxH.
  Pyridoxamine <=> Pyridoxal. Pyridoxamine + H2O + Oxygen <=> Pyridoxal + Ammonia + Hydrogen peroxide (R01710, EC 1.4.3.5). Catalysed by pyridoxamine 5'-phosphate oxidase: DDQ41_13045, pdxH.

## Compounds on the reference map, across all species
Pyridoxal phosphate; L-Glutamine; D-Ribose 5-phosphate; D-Glyceraldehyde 3-phosphate; Succinate semialdehyde; Pyridoxal; Glycolaldehyde; D-Erythrose 4-phosphate; Pyridoxine; Pyridoxamine; Pyridoxine phosphate; Pyridoxamine phosphate; 4-Pyridoxate; 4-Pyridoxolactone; 2-(Acetamidomethylene)succinate; 3-Hydroxy-2-methylpyridine-5-carboxylate; 4-Phospho-D-erythronate; 2-(Hydroxymethyl)-4-oxobutanoate; 3-Hydroxy-2-methylpyridine-4,5-dicarboxylate; 2-(Hydroxymethyl)-3-(acetamidomethylene)succinate; 3-Hydroxy-4-hydroxymethyl-2-methylpyridine-5-carboxylate; 2-Methyl-3-hydroxy-5-formylpyridine-4-carboxylate; Isopyridoxal; 5-Pyridoxolactone; 2-Oxo-3-hydroxy-4-phosphobutanoate; O-Phospho-4-hydroxy-L-threonine; 4-Hydroxy-L-threonine; 2-Amino-3-oxo-4-phosphonooxybutyrate; 3-Amino-2-oxopropyl phosphate

## Modules complete in this genome
  Pyridoxal phosphate biosynthesis, R5P + glyceraldehyde-3P + glutamine => pyridoxal-P (M00916)

## Related pathways
  Glycolysis / Gluconeogenesis; Pentose phosphate pathway; Glyoxylate and dicarboxylate metabolism; Butanoate metabolism; Thiamine metabolism
